Organism: Ananas comosus
Source: MapMan bin assignment (PLAZA 5.0)

Biosynthesis (14):
- Aco005765
- Aco006715
- Aco009178
- Aco010086
- Aco013949
- Aco015725
- Aco017730
- Aco021345
- Aco026825
- LOC109707960 (cytokinin riboside 5'-monophosphate phosphoribohydrolase LOG1-like)
- LOC109717062 (cytokinin riboside 5'-monophosphate phosphoribohydrolase LOG-like)
- LOC109718813 (adenylate isopentenyltransferase 3, chloroplastic-like)
- LOC109721972 (probable cytokinin riboside 5'-monophosphate phosphoribohydrolase LOGL8)
- LOC109727916 (adenylate isopentenyltransferase 5, chloroplastic-like)

Perception and signal transduction (18):
Aco000630, Aco001020, Aco002961, Aco003757, Aco004612, Aco005811, Aco005990, Aco008196, Aco012217, Aco013412, Aco013421, Aco025747, Aco026815, LOC109703543, LOC109708371, LOC109716727, LOC109722191, LOC109722993

Conjugation and degradation (11):
- Aco012036
- LOC109713742 (cytokinin dehydrogenase 3-like)
- Aco009896
- Aco005265
- Aco012039
- Aco006318
- Aco005881
- Aco012038
- Aco023264
- Aco008904
- LOC109718727 (cytokinin dehydrogenase 6-like)

MapMan bin: Phytohormone action > cytokinin
Identifier: 11.4
Parent bin: Phytohormone action
Child terms with annotated genes: Phytohormone action > cytokinin > biosynthesis (14); Phytohormone action > cytokinin > perception and signal transduction (18); Phytohormone action > cytokinin > conjugation and degradation (11)
